Pathway: Propanoate metabolism - Chromobacterium haemolyticum
KEGG pathway chae00640
Organism: Chromobacterium haemolyticum (Prokaryotes > Bacteria > Betaproteobacteria > Chromobacterium)
The steps and any description are KEGG's general ones. This genome's genes are matched to them by orthology.
Class: Metabolism > Carbohydrate metabolism

## Methylcitrate cycle (module M00982, complete in this genome)
1. Oxaloacetate + Propanoyl-CoA <=> 2-Methylcitrate. 2-Methylcitrate + CoA <=> Propanoyl-CoA + Oxaloacetate + H2O (R00931, EC 2.3.3.5). Catalysed by 2-methylcitrate synthase: prpC (CH06BL_18860).
2. 2-Methylcitrate => 2-Methyl-trans-aconitate. 2-Methylcitrate <=> 2-Methyl-trans-aconitate + H2O (R11263, EC 4.2.1.117). Catalysed by 2-methylcitrate dehydratase (2-methyl-trans-aconitate forming): CH06BL_18850.
3. 2-Methyl-trans-aconitate <=> (Z)-But-2-ene-1,2,3-tricarboxylate (R11264, EC 5.3.3.-). Catalysed by 2-methylaconitate isomerase: CH06BL_16980, CH06BL_18830.
4. (Z)-But-2-ene-1,2,3-tricarboxylate <=> (2S,3R)-3-Hydroxybutane-1,2,3-tricarboxylate. (2S,3R)-3-Hydroxybutane-1,2,3-tricarboxylate <=> (Z)-But-2-ene-1,2,3-tricarboxylate + H2O (R04425, EC 4.2.1.99). Catalysed by aconitate hydratase 2 / 2-methylisocitrate dehydratase: acnB (CH06BL_23260); aconitate hydratase A / 2-methylisocitrate dehydratase: citB (CH06BL_19280).
5. (2S,3R)-3-Hydroxybutane-1,2,3-tricarboxylate <=> Succinate. (2S,3R)-3-Hydroxybutane-1,2,3-tricarboxylate <=> Pyruvate + Succinate (R00409, EC 4.1.3.30). Catalysed by isocitrate/methylisocitrate lyase: aceA (CH06BL_09140); methylisocitrate lyase: prpB (CH06BL_18880).
6. Succinate => Fumarate. Quinone + Succinate <=> Hydroquinone + Fumarate (R02164, EC 1.3.5.1). Catalysed by succinate dehydrogenase flavoprotein subunit: CH06BL_07310; succinate dehydrogenase iron-sulfur subunit: sdhB (CH06BL_07320); succinate dehydrogenase cytochrome b subunit: sdhC (CH06BL_07290); succinate dehydrogenase membrane anchor subunit: sdhD (CH06BL_07300); succinate dehydrogenase flavoprotein subunit: frdA (CH06BL_31700); succinate dehydrogenase iron-sulfur subunit: CH06BL_31690; succinate dehydrogenase subunit C: CH06BL_31680; succinate dehydrogenase subunit D: CH06BL_31670.
7. Fumarate => (S)-Malate. (S)-Malate <=> Fumarate + H2O (R01082, EC 4.2.1.2). Catalysed by fumarate hydratase, class I: fumB (CH06BL_12600); fumarate hydratase, class II: fumC (CH06BL_19270).
8. (S)-Malate => Oxaloacetate. (S)-Malate + NAD+ <=> Oxaloacetate + NADH + H+ (R00342, EC 1.1.1.37). Catalysed by malate dehydrogenase: mdh (CH06BL_07270).

## Further reactions
- Propenoyl-CoA <=> 3-Hydroxypropionyl-CoA. 3-Hydroxypropionyl-CoA <=> Propenoyl-CoA + H2O (R03045, EC 4.2.1.17). Catalysed by enoyl-CoA hydratase: CH06BL_41430.
- 3-Oxopropanoate => Acetyl-CoA. 3-Oxopropanoate + CoA + NAD+ <=> Acetyl-CoA + CO2 + NADH + H+ (R00705, EC 1.2.1.18, 1.2.1.27). Catalysed by malonate-semialdehyde dehydrogenase (acetylating) / methylmalonate-semialdehyde dehydrogenase: mmsA-1 (CH06BL_04090), mmsA (CH06BL_19710).
- 3-Oxopropanoate => Acetyl-CoA. 3-Oxopropanoate + CoA + NADP+ <=> Acetyl-CoA + CO2 + NADPH + H+ (R00706, EC 1.2.1.18). Catalysed by malonate-semialdehyde dehydrogenase (acetylating) / methylmalonate-semialdehyde dehydrogenase: mmsA-1, mmsA.
- Propanoyl-CoA => (S)-Methylmalonyl-CoA. ATP + Propanoyl-CoA + HCO3- <=> ADP + Orthophosphate + (S)-Methylmalonyl-CoA (R01859, EC 6.4.1.3). Catalysed by acetyl-CoA/propionyl-CoA/long-chain acyl-CoA carboxylase, biotin carboxylase, biotin carboxyl carrier protein: CH06BL_36830.
- Propanoyl-CoA <=> Propionyladenylate. Propionyladenylate + CoA <=> AMP + Propanoyl-CoA (R00926, EC 6.2.1.1). Catalysed by acetyl-CoA synthetase: acsA (CH06BL_14680).
- Propionyladenylate <=> Propanoate. ATP + Propanoate <=> Diphosphate + Propionyladenylate (R01354, EC 6.2.1.1). Catalysed by acetyl-CoA synthetase: acsA.
- Propanoyl phosphate <=> Propanoyl-CoA. Propanoyl-CoA + Orthophosphate <=> Propanoyl phosphate + CoA (R00921, EC 2.3.1.8). Catalysed by phosphate acetyltransferase: CH06BL_06280; phosphate acetyltransferase: CH06BL_28510, pta (CH06BL_32510).
- 2-Oxobutanoate <=> Propanoyl-CoA. 2-Oxobutanoate + CoA <=> Propanoyl-CoA + Formate (R06987, EC 2.3.1.54). Catalysed by formate C-acetyltransferase: CH06BL_28600.
- Enzyme N6-(dihydrolipoyl)lysine => Enzyme N6-(lipoyl)lysine. Enzyme N6-(dihydrolipoyl)lysine + NAD+ <=> Enzyme N6-(lipoyl)lysine + NADH + H+ (R07618, EC 1.8.1.4). Catalysed by dihydrolipoyl dehydrogenase: CH06BL_07380, CH06BL_17060, CH06BL_44360.
- Propanoate <=> Propanoyl phosphate. ATP + Propanoate <=> ADP + Propanoyl phosphate (R01353, EC 2.7.2.1). Catalysed by acetate kinase: ackA (CH06BL_06270), ackA (CH06BL_28520).
- 3-Oxopropanoate <=> beta-Alanine. L-Alanine + 3-Oxopropanoate <=> Pyruvate + beta-Alanine (R00907, EC 2.6.1.18). Catalysed by beta-alanine--pyruvate transaminase: CH06BL_04080.
- beta-Alanine <=> 3-Oxopropanoate. beta-Alanine + 2-Oxoglutarate <=> 3-Oxopropanoate + L-Glutamate (R00908, EC 2.6.1.19). Catalysed by 4-aminobutyrate aminotransferase: CH06BL_05610.
- Acetyl-CoA => Malonyl-CoA. ATP + Acetyl-CoA + HCO3- <=> ADP + Orthophosphate + Malonyl-CoA (R00742, EC 6.4.1.2). Catalysed by acetyl-CoA carboxylase, biotin carboxylase subunit: accC (CH06BL_06190); acetyl-CoA carboxylase carboxyl transferase subunit alpha: accA-2 (CH06BL_29400); acetyl-CoA carboxylase carboxyl transferase subunit beta: accD (CH06BL_17420); acetyl-CoA carboxylase biotin carboxyl carrier protein: CH06BL_06180; acetyl-CoA/propionyl-CoA/long-chain acyl-CoA carboxylase, biotin carboxylase, biotin carboxyl carrier protein: CH06BL_36830.
- (S)-Methylmalonate semialdehyde => Propanoyl-CoA. (S)-Methylmalonate semialdehyde + CoA + NAD+ <=> Propanoyl-CoA + CO2 + NADH + H+ (R00935, EC 1.2.1.27). Catalysed by malonate-semialdehyde dehydrogenase (acetylating) / methylmalonate-semialdehyde dehydrogenase: mmsA-1, mmsA.
- Succinate <=> Succinyl-CoA. ATP + Succinate + CoA <=> ADP + Orthophosphate + Succinyl-CoA (R00405, EC 6.2.1.5). Catalysed by succinyl-CoA synthetase alpha subunit: CH06BL_07400; succinyl-CoA synthetase beta subunit: sucC (CH06BL_07390).

## Modules complete in this genome
- Methylcitrate cycle (M00982)
